One subsystem of EMBL GEMs Streptococcus macacae NCTC 11558, a genome-scale metabolic model of Streptococcus macacae NCTC 11558: 10 reactions and 9 genes.
The model file names no subsystems; reactions are grouped by the subsystem or pathway that their identifiers have in BiGG, VMH, KEGG or MetaCyc, so a group may be only a fragment of its pathway.

1. Tetrahydrodipicolinate acetyltransferase, EC 2.3.1.-, 2.3.1.89
   Acetyl-CoA + H2O + 2,3,4,5-Tetrahydrodipicolinate → CoA + N Acetyl L 2 amino 6 oxopimelate  (cytosol)
   Genes: WP_003081994.1

2. Acetyl L L diaminopimelate aminotransferase
   L-Glutamate + N Acetyl L 2 amino 6 oxopimelate → 2-Oxoglutarate + N6 Acetyl LL 2 6 diaminopimelate  (cytosol)
   Genes: WP_003081731.1

3. N6 acetyl LL 2 6 diaminoheptanedioate amidohydrolase
   H2O + N6 Acetyl LL 2 6 diaminopimelate ⇌ LL-2,6-Diaminoheptanedioate + Acetate  (cytosol)
   Genes: WP_040841666.1

4. Imidazole glycerol 3 phosphate synthase, EC 2.4.2.-, 4.1.3.-, 4.3.2.
   L-Glutamine + 5-[(5-phospho-1-deoxyribulos-1-ylamino)methylideneamino]-1-(5-phosphoribosyl)imidazole-4-carboxamide → 5-Amino-1-(5-Phospho-D-ribosyl)imidazole-4-carboxamide + D-erythro-1-(Imidazol-4-yl)glycerol 3-phosphate + L-Glutamate + 2 H+  (cytosol)
   Genes: WP_003079468.1

5. Histidinol phosphate transaminase, EC 2.6.1.9
   L-Glutamate + 3-(Imidazol-4-yl)-2-oxopropyl phosphate → 2-Oxoglutarate + H+ + L-Histidinol phosphate  (cytosol)
   Genes: WP_003078916.1

6. Ornithine transacetylase, EC 2.3.1.35
   N2-Acetyl-L-ornithine + L-Glutamate ⇌ N-Acetyl-L-glutamate + L Ornithine  (cytosol)
   Genes: WP_003081851.1

7. Phosphoribosyl AMP cyclohydrolase, EC 3.5.4.19
   H+ + H2O + 1-(5-Phosphoribosyl)-AMP → 1-(5-Phosphoribosyl)-5-[(5-phosphoribosylamino)methylideneamino]imidazole-4-carboxamide  (cytosol)
   Genes: WP_003081934.1

8. O succinylhomoserine lyase  methanethiol, EC 4.2.99.9
   O-Succinyl-L-homoserine + Methanethiol → H+ + L-Methionine + Succinate  (cytosol)
   Genes: WP_003079223.1

9. L methionine R oxide  H2O2
   Hydrogen peroxide + L-Methionine → H2O + L methionine R oxide  (cytosol)
   Genes: WP_003079552.1

10. L methionine R oxide reductase  trdrd
   Reduced thioredoxin + L methionine R oxide → H2O + L-Methionine + Oxidized thioredoxin  (cytosol)
   Genes: WP_003079552.1

Genes: WP_040841666.1, WP_003081994.1, WP_003081731.1, WP_003078916.1, WP_003079468.1, WP_003079552.1, WP_003081851.1, WP_003081934.1, WP_003079223.1

Subsystem: Amino acids and related molecules